Pyridoxal 5'-phosphate biosynthesis in Streptomyces alboniger

Class: Cofactor biosynthesis. Proteins placed by automatic annotation (unreviewed entries).

Member: pyridoxal 5'-phosphate synthase (glutamine hydrolyzing) (EC 4.3.3.6). Genes: pdxS (CP975_05715, A0A5J6HF86)
  aldehydo-D-ribose 5-phosphate + D-glyceraldehyde 3-phosphate + L-glutamine = pyridoxal 5'-phosphate + L-glutamate + phosphate + 3 H2O + H(+) [RHEA:31507]
Member: pyridoxal 5'-phosphate synthase (glutamine hydrolyzing) (EC 4.3.3.6); glutaminase (EC 3.5.1.2). Genes: pdxT (CP975_05710, A0A5J6HF17)
  aldehydo-D-ribose 5-phosphate + D-glyceraldehyde 3-phosphate + L-glutamine = pyridoxal 5'-phosphate + L-glutamate + phosphate + 3 H2O + H(+) [RHEA:31507]
  L-glutamine + H2O = L-glutamate + NH4(+) [RHEA:15889]
